A KEGG organism pathway
Organism: Burkholderia stagnalis (Prokaryotes > Bacteria > Betaproteobacteria > Burkholderia)
The steps and any description are KEGG's general ones. This genome's genes are matched to them by orthology.

## Genes
WT74_11055: single-stranded-DNA-specific exonuclease RecJ [K07462; EC 3.1.-.-]
WT74_14725: single-stranded DNA-binding protein [K03111]
WT74_05710: DNA repair protein RecO [K03584]
recR (WT74_09575): recombination protein RecR [K06187]
recA (WT74_14060): DNA recombination/repair protein RecA [K03553]
WT74_23700: DNA polymerase I [K02335; EC 2.7.7.7]
WT74_03380: Holliday junction ATP-dependent DNA helicase RuvA [K03550]
WT74_03375: ATP-dependent DNA helicase RuvB [K03551; EC 5.6.2.4]
WT74_03385: Holliday junction resolvase [K01159; EC 3.1.21.10]
WT74_03535: ATP-dependent DNA helicase RecG [K03655; EC 5.6.2.4]
WT74_06075: exodeoxyribonuclease V subunit beta [K03582; EC 3.1.11.5]
WT74_06070: exodeoxyribonuclease V subunit gamma [K03583; EC 3.1.11.5]
WT74_06080: exodeoxyribonuclease V subunit alpha [K03581; EC 3.1.11.5]
dnaE (WT74_12235): DNA polymerase III subunit alpha [K02337; EC 2.7.7.7]
WT74_00010: DNA polymerase III subunit beta [K02338; EC 2.7.7.7]
WT74_09585: DNA polymerase III subunit gamma/tau [K02343; EC 2.7.7.7]
WT74_03225: DNA polymerase III subunit delta [K02340; EC 2.7.7.7]
WT74_09895: DNA polymerase III subunit delta' [K02341; EC 2.7.7.7]
WT74_04945: DNA polymerase III subunit epsilon [K02342; EC 2.7.7.7]
WT74_06600: DNA polymerase III subunit epsilon [K02342; EC 2.7.7.7]
WT74_13200: DNA polymerase III subunit chi [K02339; EC 2.7.7.7]
WT74_00695: primosomal protein N' [K04066; EC 5.6.2.4]
WT74_09795: primosomal replication protein N [K02686]

Name of this pathway: Homologous recombination - Burkholderia stagnalis
KEGG pathway bstg03440
Class: Genetic Information Processing > Replication and repair
